Organism: Lotus japonicus
Source: MapMan bin assignment (MapMan store resource 543)

Genes assigned to this bin (2):
- lotjagi2g1v0134600
- lotjagi5g1v0293400

MapMan bin: External stimuli response > gravity > sensing and signalling > regulatory protein factor (RLD)
Identifier: 26.3.1.3
Parent bin: External stimuli response > gravity > sensing and signalling
